Organism: Brassica oleracea
Source: MapMan bin assignment (PLAZA 5.0)

Genes assigned to this bin (19):
BolC1t00877H, BolC2t07557H, BolC2t12291H, BolC3t17834H, BolC3t18204H, BolC3t19071H, BolC3t21195H, BolC4t24781H, BolC6t38105H, BolC6t40402H, BolC7t40748H, BolC7t46224H, BolC7t46225H, BolC8t47829H, BolC8t49405H, BolC8t51126H, BolC8t51493H, BolC9t54339H, BolC9t57776H

MapMan bin: Solute transport > primary active transport > P-type ATPase superfamily > P3 family > P3A-type proton-translocating ATPase (AHA)
Identifier: 24.1.2.3.1
Parent bin: Solute transport > primary active transport > P-type ATPase superfamily > P3 family
